# Polysaccharide Lyase family PL33_1

CAZy family.
Mechanism: b-elimination
3D Structure Status: ( α / α ) 6 toroid + anti-parallel β-sheet
Note: This family groups together polysaccharide lyases active on hyaluronan, gellan and chondroitin sulfate (Helbert et al., PNAS (2019) [PMID=30850540])

Activities (name, then the residues and bonds around the reacting bond, then the reactant):
EC 4.2.2.1: hyaluronate lyase bDGlcpA 1,3 bDGlcpNAc 1,4 bDGlcpA 1,3 bDGlcpNAc
EC 4.2.2.5: chondroitin AC lyase bDGlcpA 1,3 bDGalpNAc_4/6S 1,4 bDGlcpA 1,3 bDGalpNAc_4/6S
EC 4.2.2.19: chondroitin B lyase aLIdopA 1,3 bDGalpNAc_4S 1,4 aLIdopA 1,3 bDGalpNAc_4S
EC 4.2.2.-: heparosan lyase bDGlcpA 1,4 aDGlcpNAc 1,4 bDGlcpA 1,4 aDGlcpNAc
Characterized enzymes:
endo-hyaluronan lyase (BcPL33HA; BcellWH2_04512; BACWH2_4253), EC 4.2.2.1 - Bacteroides cellulosilyticus WH2; GenBank ALJ61728.1; UniProt A0A0P0GKX0; PDB 8R73
heparosan lyase (BsPL33Hep; HMPREF1181_01744) (weak activity), EC 4.2.2.- - Bacteroides stercoris CC31F; GenBank EPH20528.1; UniProt S3YSE7
hyaluronate lyase / chondroitin-sulfate lyase (BtPL33HA; BT_4410; BT4410), EC 4.2.2.1, 4.2.2.5 - Bacteroides thetaiotaomicron VPI-5482; GenBank AAO79515.1; UniProt Q89ZG7; PDB 8R6Z, 8R70, 8R71, 8R72, 8R75
polysaccharide lyase (PoPL33; NCTC13071_00468) (weak activity), EC 4.2.2.1, 4.2.2.5, 4.2.2.19, 4.2.2.- - Segatella oris NCTC13071; GenBank VEH14491.1; UniProt A0A448L3E8
chondroitin AC lyase (Bfo2291; BFO_2291), EC 4.2.2.5 - Tannerella forsythia 92A2; GenBank AEW20097.1; UniProt G8UJW9